Complex: Predicted complex ROY1-SKP1-YDR131C-YPT52
Organism: Saccharomyces cerevisiae S288C
Complex Portal accession: CPX-27748

Components:
- YPT52 (GTP-binding protein YPT52, UniProt P36018)
- SKP1 (Suppressor of kinetochore protein 1, UniProt P52286)
- YDR131C (F-box protein YDR131C, UniProt Q03899)
- ROY1 (Non-SCF-type F-box protein ROY1, UniProt Q04847)

Evidence: machine learning method evidence used in automatic assertion (ECO:0008004)